Thiamine metabolism in Blautia luti ERR1022337
Subsystem of AGORA2 Blautia luti ERR1022337, a genome-scale metabolic model of Blautia luti ERR1022337, version 2.01. It holds 9 reactions and 12 genes.

1. 4-amino-5-hydroxymethyl-2-methylpyrimidine synthetase (AHMMPS)
   5-amino-1-(5-phospho-D-ribosyl)imidazole + H2O -> 4-Amino-5-hydroxymethyl-2-methylpyrimidine + glycolaldehyde + 0.5 O2 + phosphate  (cytosol)
   Genes: ERR1022337.contigs.RAST.CDS.1939

2. hydroxymethylpyrimidine kinase (ATP) (HMPK1), EC 2.7.1.49
   4-Amino-5-hydroxymethyl-2-methylpyrimidine + ATP -> 4-Amino-2-methyl-5-phosphomethylpyrimidine + ADP + H+  (cytosol)
   Genes: ERR1022337.contigs.RAST.CDS.706

3. phosphomethylpyrimidine kinase (PMPK), EC 2.7.4.7
   4-Amino-2-methyl-5-phosphomethylpyrimidine + ATP -> 2-Methyl-4-amino-5-hydroxymethylpyrimidine diphosphate + ADP  (cytosol)
   Genes: ERR1022337.contigs.RAST.CDS.706

4. thiamine-phosphate diphosphorylase (TMPPP), EC 2.5.1.3
   2-Methyl-4-amino-5-hydroxymethylpyrimidine diphosphate + 4-Methyl-5-(2-phosphoethyl)-thiazole + H+ -> Diphosphate + Thiamin monophosphate  (cytosol)
   Genes: ERR1022337.contigs.RAST.CDS.141

5. thiamine-phosphate kinase (TMPK), EC 2.7.4.16
   ATP + Thiamin monophosphate -> ADP + Thiamine diphosphate  (cytosol)
   Genes: ERR1022337.contigs.RAST.CDS.892

6. 4-amino-2-methyl-5-phosphomethylpyrimidine synthetase (AMPMS2)
   5-amino-1-(5-phospho-D-ribosyl)imidazole + H2O + NAD+ -> 4-Amino-2-methyl-5-phosphomethylpyrimidine + 2 Formate + 3 H+ + NADH  (cytosol)

7. hydroxyethylthiazole kinase (HETZK), EC 2.7.1.50
   4-Methyl-5-(2-hydroxyethyl)-thiazole + ATP -> 4-Methyl-5-(2-phosphoethyl)-thiazole + ADP + H+  (cytosol)
   Genes: ERR1022337.contigs.RAST.CDS.142

8. thiazole phosphate synthesis (THZPSN)
   ATP + L-cysteine + 1-deoxy-D-xylulose 5-phosphate + L-tyrosine -> 4-Hydroxy-benzyl alcohol + 4-Methyl-5-(2-phosphoethyl)-thiazole + L-alanine + AMP + CO2 + H2O + H+ + Diphosphate  (cytosol)
   Genes: unknown gene and ERR1022337.contigs.RAST.CDS.1078 and ERR1022337.contigs.RAST.CDS.1065 and (ERR1022337.contigs.RAST.CDS.1095 or ERR1022337.contigs.RAST.CDS.3191 or ERR1022337.contigs.RAST.CDS.1616 or ERR1022337.contigs.RAST.CDS.3117) and unknown genes

9. Thiamin Pyrophosphokinase (Ec 2.7.6.2) (TMDPK)
   ATP + Thiamin -> AMP + H+ + Thiamine diphosphate  (cytosol)
   Genes: ERR1022337.contigs.RAST.CDS.2766